Organism: Ananas comosus. Proteins placed by automatic annotation (unreviewed entries).

Sub-pathway: agmatine from L-arginine
Step 1 of 1: arginine decarboxylase (EC 4.1.1.19). Genes: LOC109708253 (A0A199VW62), LOC109707021 (A0A6P5EJF6), LOC109707022 (A0A6P5EJL8), LOC109708064 (A0A6P5EVS7), LOC109728786 (A0A6P5H5H9)
  L-arginine + H(+) = agmatine + CO2 [RHEA:17641]

Pathway: agmatine biosynthesis (amine and polyamine biosynthesis) in Ananas comosus.
